A KEGG organism pathway
Organism: Pongo abelii (Sumatran orangutan) (Eukaryotes > Animals > Mammals > Primates) (part 1 of 2)
Projected from a reference pathway through KEGG orthologs, so not all of it need apply to this organism.

## Interactions and regulation (reference wiring, genes placed by orthology)
* Testosterone activates AR.
* Dihydrotestosterone activates AR.
* The complex of AR + HSP90AB1 group (HSP90AB1, HSP90AA1, HSP90B1, 100445801 [HSP90A], 100447247 [HSP90A]) activates AR.
* Progesterone/Flutamide/Estradiol-17beta activates AR.
* Cholesterol binds SHH.
* JAG1/JAG2 activates NOTCH1 group (NOTCH1, NOTCH2, NOTCH3, NOTCH4).
* NOTCH1 group induces expression of ERBB2, HES1/HES5, HEY2/HEY1/HEYL and FLT4.
* DLL4/DLL3/DLL1 activates NOTCH1 group.
* Fumarate inhibits EGLN2/EGLN3/EGLN1.
* EGLN2/EGLN3/EGLN1 has lost its interaction with HIF1A/EPAS1.
* HIF1A/EPAS1 induces expression of SLC2A1, VEGFA group (VEGFA, VEGFB, PGF, VEGFC, VEGFD), PDGFB, TGFB1/TGFB2/TGFB3 and TGFA.
* HIF1A/EPAS1 binds ARNT/ARNT2 and EP300/CREBBP.
* The complex of ELOB + ELOC group (ELOC, 100445769 [ELOC], 100441119 [ELOC], 112130159 [ELOC]) + VHL/VHLL + CUL2 + RBX1 has lost its interaction with HIF1A/EPAS1.
* Acrolein inhibits KEAP1.
* KEAP1 inhibits NFE2L2.
* NFE2L2 induces expression of HMOX1, NQO1, GSTM2 group (GSTM2, MGST3, MGST1, GSTA1, GSTO1, GSTO2, MGST2, GSTM3, GSTM5, GSTM1, GSTM4, GSTT2B, GSTP1, 100439198 [GST], 100445078 [GST], 100446578 [GST], 100450954 [GST], 100461022 [GST], 100445831 [GST], 100439941 [GST], 100450224 [GST], 100451109 [GST], 100449856 [GST], 100442886 [GST], 100432722 [GST], 112133809 [GST], 100449495 [GST]) and TXNRD1/TXNRD3/TXNRD2.
* 4-Hydroxynonenal inhibits KEAP1.
* Superoxide inhibits KEAP1.
* Hydrogen peroxide inhibits KEAP1.
* Hydroperoxyl radical inhibits KEAP1.
* Hydroxyl radical inhibits KEAP1.
* FADD activates CASP8.
* CASP8 activates BID.
* BID acts indirectly on CYCS group (CYCS, 100462404 [CYC], 112128551 [CYC], 100445149 [CYC], 112128607 [CYC], 112130824 [CYC], 112132396 [CYC], 112133797 [CYC], 112134675 [CYC], 112134685 [CYC], 112134371 [CYC], 112134960 [CYC], 112135506 [CYC]).
* CYCS group activates CASP9.
* CYCS group binds APAF1.
* CASP9 activates CASP3/CASP7.
* TGFB1/TGFB2/TGFB3 activates the complex of TGFBR1 + TGFBR2.
* The complex of TGFBR1 + TGFBR2 has lost its interaction with SMAD2/SMAD3.
* SMAD2/SMAD3 binds SMAD4.
* CASP3 activates DCC.
* DCC has lost its interaction with the complex of CASP9 + APPL1.
* The complex of CASP9 + APPL1 has lost its interaction with CASP3.
* AR induces expression of KLK3.
* GLI1/GLI2/GLI3 induces expression of BMP2/BMP4, GLI1, WNT1 group (WNT1, WNT2, WNT2B, WNT3, WNT3A, WNT4, WNT5B, WNT5A, WNT6, WNT7B, WNT7A, WNT8B, WNT8A, WNT9B, WNT9A, WNT10B, WNT10A, WNT11, WNT16), HHIP and PTCH2.
* Nitric oxide inhibits KEAP1.
* BCL2L1 inhibits BAX and BAK1/100460189 [BAK].
* BAK1/100460189 [BAK] activates CYCS group.
* BAX activates CYCS group.
* PMAIP1 inhibits BCL2.
* BCL2 inhibits BAX.
* BAD inhibits BCL2.
* BBC3 inhibits BCL2.
* BCL2L11 inhibits BCL2.
* MECOM activates the complex of CTBP1/CTBP2 + HDAC1/HDAC2.
* WNT1 group activates the complex of FZD7 group (FZD7, FZD1, FZD2, FZD3, FZD4, FZD5, FZD8, FZD6, FZD10, FZD9) + LRP5/LRP6.
* The complex of FZD7 group + LRP5/LRP6 activates DVL3/DVL1/DVL2.
* DVL3/DVL1/DVL2 inhibits GSK3B.
* GSK3B has lost its interaction with CTNNB1.
* CTNNB1 activates TCF7 group (TCF7, TCF7L1, TCF7L2, LEF1).
* TCF7 group induces expression of BIRC5, MYC and CCND1.
* F2 activates F2R group (F2R, F2RL3, LPAR1, LPAR2, LPAR3, LPAR4, LPAR5, AGTR1, 100432438 [LPAR6]) and CXCR4.
* AGT activates F2R group and CXCR4.
* FRAT1/FRAT2 binds DVL3/DVL1/DVL2.
* RUNX1/MECOM activates the complex of CTBP1/CTBP2 + HDAC1/HDAC2.
* Prostaglandin E2 activates PTGER1 group (PTGER1, PTGER2, PTGER3, PTGER4).
* CXCL12 activates CXCR4.
* 1-Acyl-sn-glycerol 3-phosphate activates F2R group and CXCR4.
* CDKN2A has lost its interaction with MDM2.
* MDM2 inhibits TP53.
* TP53 has lost its interaction with CDKN1A, GADD45G/GADD45B/GADD45A, BAK1/100460189 [BAK], POLK, BAX and DDB2.
* CDKN1A inhibits the complex of CCND1/CCND2/CCND3 + CDK4/CDK6.
* The complex of CCND1/CCND2/CCND3 + CDK4/CDK6 phosphorylates RB1.
* RB1 dissociates from E2F1/E2F2/E2F3.
* COL4A6 group (COL4A6, COL4A5, COL4A1, COL4A2, COL4A4, COL4A3, LAMA1, LAMA2, LAMA3, LAMA5, LAMB1, LAMB2, LAMB3, LAMB4, LAMC1, LAMC2, LAMC3, FN1) activates the complex of ITGB1 + ITGA2B group (ITGA2B, ITGA3, ITGA6, ITGAV).
* The complex of ITGB1 + ITGA2B group activates PTK2.
* PTK2 activates PIK3CB group (PIK3CB, PIK3CA, PIK3CD, PIK3R3, PIK3R1, PIK3R2).
* PIK3CB group activates Phosphatidylinositol-3,4,5-trisphosphate.
* Phosphatidylinositol-3,4,5-trisphosphate activates AKT2/AKT3/AKT1.
* AKT2/AKT3/AKT1 inhibits GSK3B, CASP9, BAD, FOXO1, CDKN1B and CDKN1A by phosphorylation.
* AKT2/AKT3/AKT1 activates CHUK/IKBKB/IKBKG, MTOR and MDM2 by phosphorylation.
* CHUK/IKBKB/IKBKG phosphorylates NFKBIA.
* NFKBIA dissociates from NFKB1/NFKB2/RELA.
* NFKB1/NFKB2/RELA induces expression of PTGS2, NOS2, BCL2, BIRC2 group (BIRC2, BIRC3, XIAP, BIRC7, 100937717 [XIAP]), BCL2L1, TRAF1 group (TRAF1, TRAF2, TRAF3, TRAF4, TRAF5, TRAF6) and CCND1.
* MTOR activates RPS6KB2/RPS6KB1/100462008 [RPS6KB] by phosphorylation.
* BAD inhibits BCL2L1.
* F2 activates BDKRB1 group (BDKRB1, BDKRB2, EDNRA, EDNRB).
* BDKRB1 group activates GNAQ/GNA11.
* GNAQ/GNA11 activates PLCB2 group (PLCB2, PLCB3, PLCB1, PLCB4).
* PLCB2 group activates D-myo-Inositol 1,4,5-trisphosphate, Diacylglycerol and Calcium cation.
* Calcium cation activates RASGRP1 group (RASGRP1, RASGRP2, RASGRP3, RASGRP4).
* RASGRP1 group activates KRAS/HRAS/NRAS.
* KRAS/HRAS/NRAS activates ARAF/BRAF/RAF1, PIK3CB group, RASSF1 and RALGDS/RGL4.
* ARAF/BRAF/RAF1 activates MAP2K1/MAP2K2 by phosphorylation.
* MAP2K1/MAP2K2 activates MAPK1/MAPK3 by phosphorylation.
* MAPK1/MAPK3 activates JUN, FOS, MYC, ETS1 and RPS6KA5 by phosphorylation.
* MYC induces expression of VEGFA group, CXCL8/100437488 [IL8]/112128505 [IL8], MMP1/MMP2/MMP9, CCND1 and CDK4.
* FOS induces expression of VEGFA group, CXCL8/100437488 [IL8]/112128505 [IL8], MMP1/MMP2/MMP9, CCND1 and CDK4.
* JUN induces expression of VEGFA group, CXCL8/100437488 [IL8]/112128505 [IL8], MMP1/MMP2/MMP9, CCND1 and CDK4.
* RPS6KA5 induces expression of MYC.
* ETS1 induces expression of VEGFA group, MMP1/MMP2/MMP9, CXCL8/100437488 [IL8]/112128505 [IL8], CCND1 and CDK4.
* RASSF1 has lost its interaction with STK4 and CCND1.
* RALGDS/RGL4 activates RALA/RALB and RAC1 group (RAC1, RAC2, RAC3, RHOA).
* RAC1 group acts indirectly on MAPK10/MAPK9/MAPK8.
* RALA/RALB activates RALBP1 and PLD1/PLD2.
* PLD1/PLD2 activates Phosphatidate.
* RALBP1 inhibits CDC42 group (CDC42, RAC1, RAC2, RAC3).
* Diacylglycerol activates PRKCA/PRKCB/PRKCG and RASGRP1 group.
* KNG1 activates BDKRB1 group.
* EDN1 activates BDKRB1 group.
* BCR/ABL1 activates STAT5B/100461695 [STAT5A] and GRB2.
* BCR/ABL1 activates the complex of CRK/CRKL + CBL by phosphorylation.
* The complex of CRK/CRKL + CBL activates PIK3CB group.
* STAT5B/100461695 [STAT5A] induces expression of BCL2L1 and PIM1/PIM2.
* GRB2 activates SOS2/SOS1.
* SOS2/SOS1 activates KRAS/HRAS/NRAS.
* PTEN has lost its interaction with Phosphatidylinositol-3,4,5-trisphosphate.
* NKX3-1 has lost its interaction with AKT2/AKT3/AKT1.
* CDKN2A has lost its interaction with the complex of CCND1/CCND2/CCND3 + CDK4/CDK6.
* TERT/100936787 [TERT] activates DNA.
* The complex of MYC + MAX inhibits ZBTB17.
* The complex of MYC + MAX induces expression of CKS1B/CKS2.
* ZBTB17 induces expression of CDKN2B.
* CDKN2B inhibits the complex of CCND1/CCND2/CCND3 + CDK4/CDK6.
* CKS1B/CKS2 activates the complex of SKP2 + PPP2CA/RBX1/112135798 [SKP1].
* The complex of SKP2 + PPP2CA/RBX1/112135798 [SKP1] inhibits CDKN1B.
* CDKN1B inhibits the complex of CDK2 + CCNE2/CCNE1.
* The complex of CDK2 + CCNE2/CCNE1 phosphorylates RB1.
* AGT activates BDKRB1 group.
* IL2 group (IL2, IL3, IL4, IL5, IL6, IL7, IL12A, IL12B, IL13, IL15, IL23A, EPO, IFNA8, IFNA2, IFNA6, IFNA21, IFNG, 100459543 [IFNA], 100434796 [IFNA], 100435169 [IFNA], 100438871 [IFNA], 100432153 [IFNA], 100445711 [IFNA], 100438149 [IFNA], 100437034 [IFNA], 100433301 [IFNA], 112134962 [IFNA], 100443523 [IFNA]) activates IL2RA group (IL2RA, IL2RB, IL2RG, IL3RA, IL4R, CSF2RB, IL5RA, IL6R, IL6ST, IL7R, IL12RB1, IL12RB2, IL13RA1, IL15RA, IL23R, EPOR, IFNAR1, IFNAR2, IFNGR1, IFNGR2).
* IL2RA group activates JAK1/JAK2/JAK3.
* JAK1/JAK2/JAK3 activates STAT3, STAT1, STAT5B/100461695 [STAT5A] and STAT2/STAT4/STAT6 by phosphorylation.
* STAT3 induces expression of VEGFA group.
* STAT1 induces expression of VEGFA group.
* TGFA activates EGFR.
* EGFR activates PIK3CB group, JAK1/JAK2/JAK3 and PLCG1/PLCG2.
* PLCG1/PLCG2 activates Diacylglycerol and Calcium cation.
* PRKCA/PRKCB/PRKCG activates ARAF/BRAF/RAF1 and ELK1.
* PRKCA/PRKCB/PRKCG acts indirectly on KRAS/HRAS/NRAS.
* Calcium cation activates PRKCA/PRKCB/PRKCG and CALML5 group (CALML5, CALML3, CALML6, CALM1, CALM2, CALM3, CALML4, 100455662 [CALM], 103892390 [CALM]).
* CALML5 group activates CAMK2B group (CAMK2B, CAMK2A, CAMK2G, CAMK2D).
* CAMK2B group indirectly activates KRAS/HRAS/NRAS.
* PDGFA/PDGFB activates PDGFRA/PDGFRB.
* PDGFRA/PDGFRB activates PLCG1/PLCG2, GRB2 and PIK3CB group.
* IGF1/IGF2 activates IGF1R.
* IGF1R activates PLCG1/PLCG2, GRB2 and PIK3CB group.
* KITLG activates KIT.
* KIT activates PIK3CB group and GRB2.
* FLT3LG activates FLT3.
* FLT3 activates PIK3CB group and GRB2.
* EGF activates EGFR.
* ERBB2 activates PIK3CB group and JAK1/JAK2/JAK3.
* EML4/ALK activates JAK1/JAK2/JAK3 and PIK3CB group.
* EML4/ALK indirectly activates KRAS/HRAS/NRAS.
* RASSF5 binds RASSF1.
* HGF activates MET.
* MET activates GRB2.
* FGF1 group (FGF1, FGF2, FGF16, FGF22, FGF9, FGF20, FGF17, FGF3, FGF4, FGF6, FGF8, FGF5, FGF18, FGF7, FGF10, FGF19, FGF21, FGF23) activates FGFR1 group (FGFR1, FGFR2, FGFR3, FGFR4).
* FGFR1 group activates GRB2.
* NTRK1 group (NTRK1, TPM3, TPR, TFG) acts indirectly on KRAS/HRAS/NRAS.
* RET/CCDC6/NCOA4 acts indirectly on KRAS/HRAS/NRAS.
* RASSF1 has lost its interaction with KRAS/HRAS/NRAS.
* DAPK1/DAPK3/DAPK2 has lost its interaction with MAPK1/MAPK3.
* PAX8/PPARG binds RXRB/RXRG.
* Estradiol-17beta binds the complex of NCOA1/NCOA3 + FOS/JUN/SP1 + ESR1/ESR2.
* The complex of NCOA1/NCOA3 + FOS/JUN/SP1 + ESR1/ESR2 induces expression of CCND1, MYC and PPARD.
* ZBTB16/RARA induces expression of JUP and CCNA1/CCNA2.
* JUP induces expression of PPARD, MYC and CCND1.
* JUP binds TCF7 group.
* PML/RARA inhibits SPI1.
* PML/RARA induces expression of JUP and CCNA1/CCNA2.
* SPI1 has lost its interaction with CSF3R, CSF2RA/100452697 [CSF2RA] and CSF1R.
* RUNX1/RUNX1T1 inhibits SPI1 and CEBPA.
* RUNX1/RUNX1T1 induces expression of JUP.
* RUNX1/RUNX1T1 has lost its interaction with CSF1R.
* CEBPA has lost its interaction with CSF3R, IL6, E2F1/E2F2/E2F3 and MYC.
* RUNX1 has lost its interaction with CSF1R.
* EML4/ALK activates PLCG1/PLCG2.
* Retinoate/9-cis-Retinoic acid has lost its interaction with the complex of RARB + RXRB/RXRG.
* Estradiol-17beta binds ESR1/ESR2.

## Genes
* DCC (100442362): netrin receptor DCC [K06765]
* CASP3 (100435491): caspase-3 [K02187; EC 3.4.22.56]
* CASP9 (100460459): caspase-9 isoform X1 [K04399; EC 3.4.22.62]
* APPL1 (100442490): DCC-interacting protein 13-alpha isoform X1 [K08733]
* CDH1 (100174439): cadherin-1 precursor [K05689]
* CTNNB1 (100173739): catenin beta-1 [K02105]
* CTNNA2 (100174076): catenin alpha-2 [K05691]
* CTNNA1 (100453792): catenin alpha-1 isoform X1 [K05691]
* AXIN1 (100434225): axin-1 isoform X1 [K02157]
* AXIN2 (100431721): axin-2 isoform X1 [K04385]
* APC (100431482): adenomatous polyposis coli protein isoform X2 [K02085]
* APC2 (100435472): adenomatous polyposis coli protein 2 isoform X1 [K02085]
* GSK3B (100447772): glycogen synthase kinase-3 beta isoform X1 [K03083; EC 2.7.11.26]
* TCF7 (100461234): transcription factor 7 isoform X1 [K02620]
* TCF7L1 (100436197): transcription factor 7-like 1 [K04490]
* TCF7L2 (100434811): transcription factor 7-like 2 isoform X1 [K04491]
* LEF1 (100447785): lymphoid enhancer-binding factor 1 isoform X2 [K04492]
* BIRC5 (100172652): baculoviral IAP repeat-containing protein 5 [K08731]
* MYC (100456735): myc proto-oncogene protein [K04377]
* CCND1 (100171625): G1/S-specific cyclin-D1 [K04503]
* WNT1 (100441356): proto-oncogene Wnt-1 [K03209]
* WNT2 (100137034): protein Wnt-2 precursor [K00182]
* WNT2B (100460815): protein Wnt-2b isoform X1 [K00182]
* WNT3 (100431449): proto-oncogene Wnt-3 [K00312]
* WNT3A (100448240): protein Wnt-3a isoform X1 [K00312]
* WNT4 (100436330): protein Wnt-4 [K00408]
* WNT5B (100174132): protein Wnt-5b precursor [K00444]
* WNT5A (100447525): protein Wnt-5a isoform X1 [K00444]
* WNT6 (100440643): protein Wnt-6 [K00445]
* WNT7B (100451196): protein Wnt-7b isoform X1 [K00572]
* WNT7A (100441147): protein Wnt-7a [K00572]
* WNT8B (100450268): protein Wnt-8b [K00714]
* WNT8A (100448766): protein Wnt-8a isoform X1 [K00714]
* WNT9B (100462535): protein Wnt-9b isoform X1 [K01064]
* WNT9A (100452135): protein Wnt-9a [K01064]
* WNT10B (100440744): protein Wnt-10b [K01357]
* WNT10A (100441013): protein Wnt-10a [K01357]
* WNT11 (100443554): protein Wnt-11 [K01384]
* WNT16 (100452466): protein Wnt-16 [K01558]
* FZD7 (100437467): frizzled-7 [K02432]
* FZD1 (100444369): frizzled-1 [K02432]
* FZD2 (100452043): frizzled-2 [K02235]
* FZD3 (100457942): frizzled-3 [K02329]
* FZD4 (100447615): frizzled-4 [K02354]
* FZD5 (100458618): frizzled-5 [K02375]
* FZD8 (112135184): frizzled-8 [K02375]
* FZD6 (100172142): frizzled-6 precursor [K02376]
* FZD10 (100442825): frizzled-10 [K02842]
* FZD9 (100438736): frizzled-9 [K02842]
* LRP5 (100449188): low-density lipoprotein receptor-related protein 5 isoform X1 [K03068]
* LRP6 (100452008): low-density lipoprotein receptor-related protein 6 isoform X1 [K03068]
* DVL3 (100448038): segment polarity protein dishevelled homolog DVL-3 isoform X1 [K02353]
* DVL1 (100454488): segment polarity protein dishevelled homolog DVL-1 isoform X1 [K02353]
* DVL2 (100454011): segment polarity protein dishevelled homolog DVL-2 isoform X2 [K02353]
* FRAT1 (100461775): proto-oncogene FRAT1 [K03069]
* FRAT2 (100462141): GSK-3-binding protein FRAT2 [K03096]
* F2 (100173859): prothrombin precursor [K01313; EC 3.4.21.5]
* AGT (100458106): angiotensinogen [K09821]
* F2R (100447792): proteinase-activated receptor 1 isoform X2 [K03914]
* F2RL3 (100447897): proteinase-activated receptor 4 [K04236]
* LPAR1 (100458931): lysophosphatidic acid receptor 1 isoform X1 [K04289]
* LPAR2 (100458628): lysophosphatidic acid receptor 2 [K04291]
* LPAR3 (100448001): lysophosphatidic acid receptor 3 isoform X1 [K04294]
* LPAR4 (100459511): lysophosphatidic acid receptor 4 isoform X2 [K04275]
* LPAR5 (100444153): lysophosphatidic acid receptor 5 [K08390]
* 100432438: lysophosphatidic acid receptor 6 [K04273]
* AGTR1 (100461588): type-1 angiotensin II receptor [K04166]
* GNA12 (100173387): guanine nucleotide-binding protein subunit alpha-12 [K04346]
* GNA13 (100461065): guanine nucleotide-binding protein subunit alpha-13 [K04639]
* ARHGEF12 (100457621): rho guanine nucleotide exchange factor 12 isoform X1 [K07532]
* ARHGEF11 (100450531): rho guanine nucleotide exchange factor 11 isoform X2 [K12331]
* ARHGEF1 (100438951): rho guanine nucleotide exchange factor 1 isoform X1 [K12330]
* PLEKHG5 (100453517): pleckstrin homology domain-containing family G member 5 isoform X1 [K19464]
* RHOA (100171605): transforming protein RhoA [K04513]
* ROCK1 (100432582): rho-associated protein kinase 1 isoform X1 [K04514; EC 2.7.11.39]
* ROCK2 (100461801): rho-associated protein kinase 2 [K04514, K17388; EC 2.7.11.39, 2.7.11.39]
* CXCL12 (100173045): stromal cell-derived factor 1 precursor [K10031]
* CXCR4 (100451032): C-X-C chemokine receptor type 4 isoform X1 [K04189]
* GNAI3 (100456074): guanine nucleotide-binding protein G(i) subunit alpha-3 [K04630]
* GNAI1 (100172679): guanine nucleotide-binding protein G(i) subunit alpha-1 [K04630]
* GNAI2 (100458137): guanine nucleotide-binding protein G(i) subunit alpha-2 isoform X1 [K04630]
* PTGER1 (100438451): prostaglandin E2 receptor EP1 subtype [K04258]
* PTGER2 (100440992): prostaglandin E2 receptor EP2 subtype [K04259]
* PTGER3 (100447375): prostaglandin E2 receptor EP3 subtype isoform X3 [K04260]
* PTGER4 (100445063): prostaglandin E2 receptor EP4 subtype [K04261]
* GNAS (100442753): guanine nucleotide-binding protein G(s) subunit alpha isoforms XLas isoform X3 [K04632]
* GNAS (103888841): guanine nucleotide-binding protein G(s) subunit alpha isoform X1 [K04632]
* ADCY1 (100449504): adenylate cyclase type 1 [K08041; EC 4.6.1.1]
* ADCY2 (100445431): adenylate cyclase type 2 isoform X2 [K08042; EC 4.6.1.1]
* ADCY3 (100431221): adenylate cyclase type 3 isoform X1 [K08043; EC 4.6.1.1]
* ADCY4 (100460806): adenylate cyclase type 4 [K08044; EC 4.6.1.1]
* ADCY5 (100454138): adenylate cyclase type 5 isoform X1 [K08045; EC 4.6.1.1]
* ADCY6 (100438178): adenylate cyclase type 6 isoform X2 [K08046; EC 4.6.1.1]
* ADCY7 (100436577): adenylate cyclase type 7 [K08047; EC 4.6.1.1]
* ADCY8 (100461383): adenylate cyclase type 8 isoform X1 [K08048; EC 4.6.1.1]
* ADCY9 (103889530): adenylate cyclase type 9 isoform X1 [K08049; EC 4.6.1.1]
* PRKACB (100174748): cAMP-dependent protein kinase catalytic subunit beta isoform 2 [K04345; EC 2.7.11.11]
* PRKACG (100431906): cAMP-dependent protein kinase catalytic subunit gamma [K04345; EC 2.7.11.11]
* PRKACA (100437102): cAMP-dependent protein kinase catalytic subunit alpha isoform X1 [K04345; EC 2.7.11.11]
* GNB1 (100173664): guanine nucleotide-binding protein G(I)/G(S)/G(T) subunit beta-1 [K04536]
* GNB2 (100458183): guanine nucleotide-binding protein G(I)/G(S)/G(T) subunit beta-2 [K04537]
* GNB3 (100453483): guanine nucleotide-binding protein G(I)/G(S)/G(T) subunit beta-3 isoform X2 [K07825]
* GNB4 (100455858): guanine nucleotide-binding protein subunit beta-4 [K04538]
* GNB5 (100171833): guanine nucleotide-binding protein subunit beta-5 [K04539]
* GNG2 (100172647): guanine nucleotide-binding protein G(I)/G(S)/G(O) subunit gamma-2 [K07826]
* GNG3 (100453366): guanine nucleotide-binding protein G(I)/G(S)/G(O) subunit gamma-3 [K04540]
* GNG4 (100190818): guanine nucleotide-binding protein G(I)/G(S)/G(O) subunit gamma-4 [K04541]
* GNG5 (100171710): guanine nucleotide-binding protein G(I)/G(S)/G(O) subunit gamma-5 [K04542]
* GNG7 (100453407): guanine nucleotide-binding protein G(I)/G(S)/G(O) subunit gamma-7 [K04543]
* GNG8 (112130221): guanine nucleotide-binding protein G(I)/G(S)/G(O) subunit gamma-8 [K04544]
* GNG10 (100433177): guanine nucleotide-binding protein G(I)/G(S)/G(O) subunit gamma-10 [K04545]
* GNG11 (100439475): guanine nucleotide-binding protein G(I)/G(S)/G(O) subunit gamma-11 isoform X2 [K04546]
* GNG12 (100173039): guanine nucleotide-binding protein G(I)/G(S)/G(O) subunit gamma-12 [K04347]
* GNG14 (112130240): LOW QUALITY PROTEIN: putative guanine nucleotide-binding protein G(I)/G(S)/G(O) subunit gamma-14 [K04347]
* GNG13 (112129369): guanine nucleotide-binding protein G(I)/G(S)/G(O) subunit gamma-13 [K04547]
* GNGT1 (100439849): guanine nucleotide-binding protein G(T) subunit gamma-T1 isoform X1 [K04548]
* GNGT2 (100452739): guanine nucleotide-binding protein G(I)/G(S)/G(O) subunit gamma-T2 [K04549]
* COL4A6 (100457450): collagen alpha-6(IV) chain isoform X2 [K06237]
* COL4A5 (100457807): collagen alpha-5(IV) chain isoform X1 [K06237]
* COL4A1 (100444160): collagen alpha-1(IV) chain [K06237]
* COL4A2 (100444523): collagen alpha-2(IV) chain isoform X1 [K06237]
* COL4A4 (100443710): collagen alpha-4(IV) chain isoform X2 [K06237]
* COL4A3 (100444077): collagen alpha-3(IV) chain isoform X1 [K06237]
* LAMA1 (100438698): laminin subunit alpha-1 isoform X2 [K05637]
* LAMA2 (100458901): laminin subunit alpha-2 isoform X1 [K05637]
* LAMA3 (100439539): laminin subunit alpha-3 isoform X1 [K06240]
* LAMA5 (100456580): laminin subunit alpha-5 isoform X1 [K06240]
* LAMB1 (100458670): laminin subunit beta-1 [K05636]
* LAMB2 (100441641): laminin subunit beta-2 isoform X1 [K06243]
* LAMB3 (100434204): laminin subunit beta-3 [K06244]
* LAMB4 (100461994): laminin subunit beta-4 isoform X1 [K06245]
* LAMC1 (100446999): laminin subunit gamma-1 [K05635]
* LAMC2 (100446634): laminin subunit gamma-2 [K06246]
* LAMC3 (100441462): laminin subunit gamma-3 [K06247]
* FN1 (100449704): fibronectin isoform X1 [K05717]
* ITGA2B (100452800): integrin alpha-IIb [K06476]
* ITGA3 (100459915): integrin alpha-3 [K06482]
* ITGA6 (100442478): integrin alpha-6 isoform X1 [K06485]
* ITGAV (100451792): integrin alpha-V isoform X1 [K06487]
* ITGB1 (100172223): integrin beta-1 precursor [K05719]
* PTK2 (100447959): focal adhesion kinase 1 isoform X4 [K05725; EC 2.7.10.2]
* PIK3CB (100432846): phosphatidylinositol 4,5-bisphosphate 3-kinase catalytic subunit beta isoform isoform X1 [K00922; EC 2.7.1.153]
* PIK3CA (100453779): phosphatidylinositol 4,5-bisphosphate 3-kinase catalytic subunit alpha isoform [K00922; EC 2.7.1.153]
* PIK3CD (103889133): phosphatidylinositol 4,5-bisphosphate 3-kinase catalytic subunit delta isoform isoform X1 [K00922; EC 2.7.1.153]
* PIK3R3 (100174298): phosphatidylinositol 3-kinase regulatory subunit gamma [K02649]
* PIK3R1 (100173589): phosphatidylinositol 3-kinase regulatory subunit alpha [K02649]
* PIK3R2 (100437617): phosphatidylinositol 3-kinase regulatory subunit beta [K02649]
* PTEN (100171828): phosphatidylinositol 3,4,5-trisphosphate 3-phosphatase and dual-specificity protein phosphatase PTEN [K01110; EC 3.1.3.16, 3.1.3.48, 3.1.3.67]
* NKX3-1 (100436271): homeobox protein Nkx-3.1 [K09348]
* AKT2 (100454279): RAC-beta serine/threonine-protein kinase isoform X3 [K04456; EC 2.7.11.1]
* AKT3 (100448114): RAC-gamma serine/threonine-protein kinase isoform X1 [K04456; EC 2.7.11.1]
* AKT1 (100442100): RAC-alpha serine/threonine-protein kinase isoform X2 [K04456; EC 2.7.11.1]
* CHUK (100174735): inhibitor of nuclear factor kappa-B kinase subunit alpha [K04467; EC 2.7.11.10]
* IKBKB (100440586): inhibitor of nuclear factor kappa-B kinase subunit beta isoform X5 [K07209; EC 2.7.11.10]
* IKBKG (100449496): NF-kappa-B essential modulator isoform X1 [K07210]
* NFKBIA (100459445): NF-kappa-B inhibitor alpha [K04734]
* NFKB1 (100461595): nuclear factor NF-kappa-B p105 subunit isoform X3 [K02580]
* NFKB2 (100462387): nuclear factor NF-kappa-B p100 subunit isoform X1 [K04469]
* RELA (100456049): transcription factor p65 isoform X1 [K04735]
* PTGS2 (100436566): prostaglandin G/H synthase 2 [K11987; EC 1.14.99.1]
* NOS2 (100436584): nitric oxide synthase, inducible [K13241; EC 1.14.13.39]
* BCL2 (100938429): apoptosis regulator Bcl-2 [K02161]
* BIRC2 (100457858): baculoviral IAP repeat-containing protein 2 isoform X2 [K16060]
* BIRC3 (100457249): baculoviral IAP repeat-containing protein 3 [K16060]
* XIAP (100449741): E3 ubiquitin-protein ligase XIAP isoform X1 [K04725; EC 2.3.2.27]
* 100937717: LOW QUALITY PROTEIN: E3 ubiquitin-protein ligase XIAP [K04725, K16061; EC 2.3.2.27]
* BIRC7 (100432733): baculoviral IAP repeat-containing protein 7 isoform X2 [K16061]
* BCL2L1 (100453051): bcl-2-like protein 1 [K04570]
* TRAF1 (100172676): TNF receptor-associated factor 1 [K03172]
* TRAF2 (100458089): TNF receptor-associated factor 2 [K03173; EC 2.3.2.27]
* TRAF3 (100460079): TNF receptor-associated factor 3 isoform X1 [K03174]
* TRAF4 (100431446): TNF receptor-associated factor 4 [K09848]
* TRAF5 (100453867): TNF receptor-associated factor 5 isoform X2 [K09849]
* TRAF6 (100449432): TNF receptor-associated factor 6 [K03175; EC 2.3.2.27]
* MTOR (100456786): serine/threonine-protein kinase mTOR [K07203; EC 2.7.11.1]
* 100462008: LOW QUALITY PROTEIN: ribosomal protein S6 kinase beta-1 [K04688; EC 2.7.11.1]
* RPS6KB2 (100459428): ribosomal protein S6 kinase beta-2 isoform X2 [K04688; EC 2.7.11.1]
* RPS6KB1 (100456988): ribosomal protein S6 kinase beta-1 isoform X1 [K04688; EC 2.7.11.1]
* BAD (100454097): bcl2-associated agonist of cell death isoform X2 [K02158]
* FOXO1 (100460676): forkhead box protein O1 [K07201]
* MDM2 (100171532): E3 ubiquitin-protein ligase Mdm2 [K06643; EC 2.3.2.27]
* TP53 (100435218): cellular tumor antigen p53 [K04451]
* CDKN1B (100449905): cyclin-dependent kinase inhibitor 1B [K06624]
* CDKN1A (100453682): cyclin-dependent kinase inhibitor 1 isoform X2 [K06625]
* BCR (100431481): breakpoint cluster region protein [K08878; EC 2.7.11.1]
* ABL1 (100453216): tyrosine-protein kinase ABL1 isoform X1 [K06619; EC 2.7.10.2]
* CRK (100452410): adapter molecule crk isoform X1 [K04438]
* CRKL (100443298): crk-like protein [K04438]
* CBL (100462634): E3 ubiquitin-protein ligase CBL isoform X1 [K04707; EC 2.3.2.27]
* 100461695: signal transducer and activator of transcription 5A [K11223]
* STAT5B (100462537): signal transducer and activator of transcription 5B isoform X1 [K11224]
* PIM1 (100461844): serine/threonine-protein kinase pim-1 [K04702; EC 2.7.11.1]
* PIM2 (100456126): serine/threonine-protein kinase pim-2 [K08806; EC 2.7.11.1]
* KNG1 (100432100): kininogen-1 [K03898]
* EDN1 (100457204): endothelin-1 [K16366]
* BDKRB1 (100434593): B1 bradykinin receptor isoform X2 [K03915]
* BDKRB2 (100434213): B2 bradykinin receptor isoform X1 [K03916]
* EDNRA (100439448): endothelin-1 receptor [K04197]
* EDNRB (100452014): endothelin receptor type B isoform X2 [K04198]
* GNAQ (100458686): guanine nucleotide-binding protein G(q) subunit alpha isoform X1 [K04634]
* GNA11 (100460338): guanine nucleotide-binding protein subunit alpha-11 [K04635]
* PLCB2 (100458716): 1-phosphatidylinositol 4,5-bisphosphate phosphodiesterase beta-2 isoform X1 [K05858; EC 3.1.4.11]
* PLCB3 (100460060): 1-phosphatidylinositol 4,5-bisphosphate phosphodiesterase beta-3 [K05858; EC 3.1.4.11]
* PLCB1 (100434502): 1-phosphatidylinositol 4,5-bisphosphate phosphodiesterase beta-1 isoform X1 [K05858; EC 3.1.4.11]
* PLCB4 (100461961): 1-phosphatidylinositol 4,5-bisphosphate phosphodiesterase beta-4 isoform X5 [K05858; EC 3.1.4.11]
* PRKCA (100434355): protein kinase C alpha type isoform X2 [K02677; EC 2.7.11.13]
* PRKCB (100439900): protein kinase C beta type isoform X2 [K19662; EC 2.7.11.13]
* PRKCG (100451563): protein kinase C gamma type isoform X1 [K19663; EC 2.7.11.13]
* IL2 (100455248): interleukin-2 [K05429]
* IL3 (100447057): interleukin-3 [K04736]

This pathway is Pathways in cancer - Pongo abelii (Sumatran orangutan).
KEGG pathway pon05200
Class: Human Diseases > Cancer: overview
